Organism: Carica papaya
Source: MapMan bin assignment (PLAZA 5.0)

Genes assigned to this bin (1):
- Cpa.g.sc47.59

MapMan bin: Vesicle trafficking > post-Golgi trafficking > clathrin coated vesicle (CCV) machinery > AP-2 cargo adaptor complex > large subunit alpha (AP2A)
Identifier: 22.3.1.3.1
Parent bin: Vesicle trafficking > post-Golgi trafficking > clathrin coated vesicle (CCV) machinery > AP-2 cargo adaptor complex
